MapMan bin: Cytoskeleton organisation > actin and tubulin folding > post-CCT Tubulin folding pathway > TFC tubulin folding cofactors > cofactor (TFC-C)
Species: Coffea canephora
Database: MapMan bin assignment (PLAZA 5.0)
Identifier: 20.3.3.1.3
Parent bin: Cytoskeleton organisation > actin and tubulin folding > post-CCT Tubulin folding pathway > TFC tubulin folding cofactors

Genes assigned to this bin (1):
- Cc07_g15080
